Organism: Aurantimonas endophytica. Proteins placed by automatic annotation (unreviewed entries).

Sub-pathway: N(2)-acetyl-L-ornithine from L-glutamate
Step 1 of 4: amino-acid N-acetyltransferase (EC 2.3.1.1); glutamate N-acetyltransferase (EC 2.3.1.35). Genes: argJ (GGR03_004830, A0A7W6HIQ8)
  L-glutamate + acetyl-CoA = N-acetyl-L-glutamate + CoA + H(+) [RHEA:24292]
  N(2)-acetyl-L-ornithine + L-glutamate = N-acetyl-L-glutamate + L-ornithine [RHEA:15349]
Step 2 of 4: acetylglutamate kinase (EC 2.7.2.8). Genes: argB (GGR03_001805, A0A7W6MP83)
  N-acetyl-L-glutamate + ATP = N-acetyl-L-glutamyl 5-phosphate + ADP [RHEA:14629]
Step 3 of 4: N-acetyl-gamma-glutamyl-phosphate reductase (EC 1.2.1.38). Genes: argC (GGR03_000150, A0A7W6H9K4)
  N-acetyl-L-glutamate 5-semialdehyde + phosphate + NADP(+) = N-acetyl-L-glutamyl 5-phosphate + NADPH + H(+) [RHEA:21588]
Step 4 of 4: acetylornithine transaminase (EC 2.6.1.11). Genes: argD (GGR03_003080, A0A7W6MQI3)
  N(2)-acetyl-L-ornithine + 2-oxoglutarate = N-acetyl-L-glutamate 5-semialdehyde + L-glutamate [RHEA:18049]

Sub-pathway: carbamoyl phosphate from bicarbonate
Step 1 of 1: carbamoyl-phosphate synthase (glutamine-hydrolyzing) (EC 6.3.5.5). Genes: carA (GGR03_001231, A0A7W6HBK8)
  hydrogencarbonate + L-glutamine + 2 ATP + H2O = carbamoyl phosphate + L-glutamate + 2 ADP + phosphate + 2 H(+) [RHEA:18633]
  L-glutamine + H2O = L-glutamate + NH4(+) [RHEA:15889]
Step 1 of 1: carbamoyl-phosphate synthase (glutamine-hydrolyzing) (EC 6.3.5.5); carbamoyl-phosphate synthase (ammonia) (EC 6.3.4.16). Genes: carB (GGR03_000177, A0A7W6MMR2)
  hydrogencarbonate + L-glutamine + 2 ATP + H2O = carbamoyl phosphate + L-glutamate + 2 ADP + phosphate + 2 H(+) [RHEA:18633]
  hydrogencarbonate + NH4(+) + 2 ATP = carbamoyl phosphate + 2 ADP + phosphate + 2 H(+) [RHEA:18029]

Sub-pathway: L-arginine from L-ornithine and carbamoyl phosphate
Step 2 of 3: argininosuccinate synthase (EC 6.3.4.5). Genes: argG (GGR03_002843, A0A7W6HEY9)
  L-citrulline + L-aspartate + ATP = 2-(N(omega)-L-arginino)succinate + AMP + diphosphate + H(+) [RHEA:10932]
Step 3 of 3: argininosuccinate lyase (EC 4.3.2.1). Genes: argH (GGR03_002955, A0A7W6HF50), argH (GGR03_004788, A0A7W6HIR3)
  2-(N(omega)-L-arginino)succinate = fumarate + L-arginine [RHEA:24020]

Pathway: L-arginine biosynthesis (amino-acid biosynthesis) in Aurantimonas endophytica.
